Organism: Achromobacter insolitus. Proteins placed by automatic annotation (unreviewed entries).

Sub-pathway: heme O from protoheme
Step 1 of 1: heme o synthase (EC 2.5.1.141). Genes: ctaB (LMG6000_05920, A0A6S7FIC5)
  heme b + (2E,6E)-farnesyl diphosphate + H2O = Fe(II)-heme o + diphosphate [RHEA:28070]

Pathway: heme O biosynthesis (porphyrin-containing compound metabolism) in Achromobacter insolitus.
